Polynucleobacter paneuropaeus AP-Creno-20-G10
=============================================

Carbohydrate-active enzymes of this genome, by CAZy family (locus or protein name [GenBank protein]).
Taxonomy ID: 2527775
Lineage: cellular organisms; Bacteria; Pseudomonadati; Pseudomonadota; Betaproteobacteria; Burkholderiales; Burkholderiaceae; Polynucleobacter
Glycoside Hydrolases (GH) in 8 proteins; GlycosylTransferases (GT) in 31 proteins; Carbohydrate Esterases (CE) in 1 proteins; Carbohydrate-Binding Modules (CBM) in 2 proteins

GH3
  G7Z35_05770 (NagZ) [QWD50428.1]
GH23
  G7Z35_07775 [QWD50992.1]
  G7Z35_01885 [QWD49743.1]
  G7Z35_04915 [QWD50959.1]
GH33
  G7Z35_05585 [QWD50393.1]
GH102
  G7Z35_00810 [QWD49552.1]
GH103
  G7Z35_06010 [QWD50474.1]
GT2
  G7Z35_02185 [QWD49798.1]
  G7Z35_01655 [QWD49703.1]
  G7Z35_01305 [QWD49640.1]
  G7Z35_02180 [QWD49797.1]
  G7Z35_01720 [QWD49715.1]
  G7Z35_01620 [QWD49697.1]
  G7Z35_01605 [QWD49694.1]
  G7Z35_05665 [QWD50409.1]
  G7Z35_01635 [QWD49700.1]
GT4
  G7Z35_04770 [QWD50251.1]
  G7Z35_01710 (fragment) [QWD50902.1]
  G7Z35_01625 [QWD49698.1]
  G7Z35_00685 [QWD49529.1]
GT9
  G7Z35_01705 [QWD49713.1]
  G7Z35_06965 (WaaF) [QWD50648.1]
  G7Z35_01345 (WaaC) [QWD49647.1]
  G7Z35_03075 [QWD50924.1]
  G7Z35_02175 [QWD49796.1]
GT17
  G7Z35_01310 [QWD49641.1]
GT19
  G7Z35_02960 (LpxB) [QWD49935.1]
GT28
  G7Z35_00895 (MurG) [QWD50888.1]
GT30
  G7Z35_06845 [QWD50625.1]
GT41
  G7Z35_06880 [QWD50632.1]
GT51
  G7Z35_01145 (MtgA) [QWD49610.1]
  G7Z35_00495 [QWD49494.1]
GT83
  G7Z35_05655 [QWD50407.1]
GT104
  G7Z35_05760 (EarP) [QWD50426.1]
GT114
  G7Z35_00680 [QWD49528.1]
GT119
  G7Z35_00890 (FtsW) [QWD49566.1]
  G7Z35_07905 (RodA) [QWD50820.1]
GTnc
  G7Z35_01285 [QWD49636.1]
CE11
  G7Z35_00930 [QWD50889.1]
CBM5+CBM5+CBM5+GH18
  G7Z35_06370 [QWD50539.1]
CBM50
  G7Z35_03445 [QWD50026.1]